A KEGG organism pathway
Organism: Acropora millepora (Eukaryotes > Animals > other Eumetazoa > Cnidarians)
Projected from a reference pathway through KEGG orthologs, so not all of it need apply to this organism.

Genes:
114971022: DNA-directed RNA polymerase I subunit RPA2-like [K03002; EC 2.7.7.6]
114973524: DNA-directed RNA polymerase I subunit RPA43 [K03004]
114965474: DNA-directed RNA polymerase I subunit RPA49 [K03005]
114954209: LOW QUALITY PROTEIN: DNA-directed RNA polymerase II subunit RPB1-like [K03006; EC 2.7.7.6]
114961855: DNA-directed RNA polymerase II subunit RPB11-a-like [K03008]
114963953: DNA-directed RNA polymerase II subunit RPB2 [K03010; EC 2.7.7.6]
114950978: DNA-directed RNA polymerase II subunit RPB3-like [K03011]
114962011: DNA-directed RNA polymerase II subunit RPB4-like [K03012]
114976917: DNA-directed RNA polymerases I, II, and III subunit RPABC1 isoform X1 [K03013]
114956513: DNA-directed RNA polymerases I, II, and III subunit RPABC2-like isoform X2 [K03014]
114971056: DNA-directed RNA polymerase II subunit RPB7 [K03015]
114963011: DNA-directed RNA polymerases I, II, and III subunit RPABC3 [K03016]
114953559: DNA-directed RNA polymerase II subunit RPB9-like [K03017]
114970062: LOW QUALITY PROTEIN: DNA-directed RNA polymerase III subunit RPC1-like [K03018; EC 2.7.7.6]
114961248: DNA-directed RNA polymerase III subunit RPC11 [K03019]
114965465: DNA-directed RNA polymerases I and III subunit RPAC2 [K03020]
114975816: DNA-directed RNA polymerase III subunit RPC2-like [K03021; EC 2.7.7.6]
114957692: DNA-directed RNA polymerase III subunit RPC8 [K03022]
114961834: DNA-directed RNA polymerase III subunit RPC3 [K03023]
114953861: DNA-directed RNA polymerase III subunit RPC7 [K03024]
114947513: DNA-directed RNA polymerase III subunit RPC6 [K03025]
114949641: DNA-directed RNA polymerase III subunit RPC4 [K03026]
114962591: DNA-directed RNA polymerases I and III subunit RPAC1 [K03027]
114961824: DNA-directed RNA polymerase II subunit GRINL1A [K21987]
114960146: DNA-directed RNA polymerase III subunit RPC9 [K25304]

The pathway described above: RNA polymerase - Acropora millepora
KEGG pathway amil03020
Class: Genetic Information Processing > Transcription
